Organism: Setaria italica
Source: MapMan bin assignment (PLAZA 5.0)

Genes assigned to this bin (1):
- Seita.1G092100

MapMan bin: RNA processing > pre-mRNA splicing > spliceosome-associated non-snRNP MOS4-associated complex (MAC) > recruitment to spliceosome > arginine methyltransferase (PRMT5/CAU1)
Identifier: 16.2.5.3.1
Parent bin: RNA processing > pre-mRNA splicing > spliceosome-associated non-snRNP MOS4-associated complex (MAC) > recruitment to spliceosome
